Organism: Petunia axillaris
Source: MapMan bin assignment (PLAZA 5.0)

Genes assigned to this bin (2):
- Peaxi162Scf00159g01647
- Peaxi162Scf01011g00005

MapMan bin: Carbohydrate metabolism > mannose metabolism > phosphomannomutase
Identifier: 3.6.2
Parent bin: Carbohydrate metabolism > mannose metabolism
